Isoprenoid biosynthesis in Lentzea guizhouensis DHS C013

Genome GCF_001701025.1 (Actinomycetota); 12 of 18 orthologous groups present.

- GlpA, Glycerol-3-phosphate dehydrogenase (COG0578; EC 1.1.5.3): BBK82_RS11200 (WP_065914948.1, 465 aa), BBK82_RS18815 (WP_065921175.1, 569 aa), BBK82_RS31960 (WP_065918318.1, 536 aa), BBK82_RS45190 (WP_237047941.1, 493 aa)
- GpsA, Glycerol-3-phosphate dehydrogenase (COG0240; EC 1.1.1.94): BBK82_RS21585 (WP_065916624.1, 336 aa)
- DAK1, Dihydroxyacetone kinase (COG2376; EC 2.7.1.29;EC 2.7.1.121): BBK82_RS20840 (WP_065916499.1, 330 aa)
- Idi, Isopentenyldiphosphate isomerase (COG1443; EC 5.3.3.2): BBK82_RS45245 (WP_065920408.1, 165 aa), BBK82_RS46365 (WP_065921911.1, 194 aa)
- LldD, Isopentenyl-diphosphate delta-isomerase (COG1304; EC 5.3.3.2): BBK82_RS05460 (WP_065914019.1, 386 aa)
- Dxr, 1-deoxy-D-xylulose 5-phosphate reductoisomerase (COG0743; EC 1.1.1.267): BBK82_RS22195 (WP_065916723.1, 376 aa)
- IspA, Geranylgeranyl pyrophosphate synthase (COG0142; EC 2.5.1.10): BBK82_RS02100 (WP_065913461.1, 355 aa), BBK82_RS17190 (WP_065915916.1, 321 aa), BBK82_RS28470 (WP_065917740.1, 271 aa), BBK82_RS33230 (WP_065918513.1, 355 aa), BBK82_RS34545 (WP_065918725.1, 366 aa), BBK82_RS41635 (WP_083268556.1, 345 aa)
- IspD, 2-C-methyl-D-erythritol 4-phosphate cytidylyltransferase (COG1211; EC 2.7.7.60): BBK82_RS12270 (WP_065915128.1, 230 aa)
- IspE, 4-diphosphocytidyl-2-C-methyl-D-erythritol 2-phosphate synthase (COG1947; EC 2.7.1.148): BBK82_RS10470 (WP_065920963.1, 320 aa)
- IspF, 2-C-methyl-D-erythritol 2,4-cyclodiphosphate synthase (COG0245; EC 4.6.1.12): BBK82_RS12275 (WP_065915129.1, 155 aa)
- IspG, 4-hydroxy-3-methylbut-2-enyl diphosphate synthase IspG/GcpE (COG0821; EC 1.17.7.1;EC 1.17.7.3): BBK82_RS22205 (WP_065921256.1, 376 aa), BBK82_RS41665 (WP_065919837.1, 374 aa)
- IspH, 4-Hydroxy-3-methylbut-2-enyl diphosphate reductase IspH (COG0761; EC 1.17.7.4): BBK82_RS09850 (WP_179953766.1, 314 aa), BBK82_RS28575 (WP_065917756.1, 313 aa), BBK82_RS41655 (WP_065919835.1, 324 aa)
Not found in this genome: GldA (COG0371), PksG (COG3425), HMG1 (COG1257), ERG12 (COG1577), ERG8 (COG3890), MVD1 (COG3407)
